Organism: Adlercreutzia equolifaciens subsp. celatus DSM 18785. Proteins placed by automatic annotation (unreviewed entries).

Member: 3-isopropylmalate dehydratase (EC 4.2.1.33). Genes: leuC (DMP10_09395, A0A3N0AQ79)
  (2R,3S)-3-isopropylmalate = (2S)-2-isopropylmalate [RHEA:32287]

Pathway: propanoate degradation (organic acid metabolism) in Adlercreutzia equolifaciens subsp. celatus DSM 18785.
